# Butanoate metabolism - Nocardia terpenica
KEGG pathway ntp00650
Organism: Nocardia terpenica (Prokaryotes > Bacteria > Actinomycetota > Nocardia)
Genes are placed on KEGG's reference pathway by orthology. The organism may not use every step.
Class: Metabolism > Carbohydrate metabolism

[GABA (gamma-Aminobutyrate) shunt (module M00027, complete in this genome)]
(1) L-Glutamate => 4-Aminobutanoate. L-Glutamate <=> 4-Aminobutanoate + CO2 (R00261, EC 4.1.1.15). Catalysed by glutamate decarboxylase: CRH09_03705.
(2) 4-Aminobutanoate <=> Succinate semialdehyde. 4-Aminobutanoate + 2-Oxoglutarate <=> Succinate semialdehyde + L-Glutamate (R01648, EC 2.6.1.19). Catalysed by 4-aminobutyrate aminotransferase: CRH09_25835; 4-aminobutyrate aminotransferase / (S)-3-amino-2-methylpropionate transaminase / 5-aminovalerate transaminase: gabT (CRH09_07665).
(3) Succinate semialdehyde => Succinate. Succinate semialdehyde + NAD+ + H2O <=> Succinate + NADH + H+ (R00713, EC 1.2.1.16, 1.2.1.24). Catalysed by succinate-semialdehyde dehydrogenase / glutarate-semialdehyde dehydrogenase: gabD2 (CRH09_02460), CRH09_07670, gabD2 (CRH09_16880), CRH09_18200, CRH09_25830, CRH09_26930, CRH09_35635; succinate-semialdehyde dehydrogenase: CRH09_32495. Alternatively: Succinate semialdehyde + NADP+ + H2O <=> Succinate + NADPH + H+ (R00714, EC 1.2.1.16, 1.2.1.79). Catalysed by succinate-semialdehyde dehydrogenase / glutarate-semialdehyde dehydrogenase: gabD2, CRH09_07670, CRH09_18200, CRH09_25830, CRH09_26930, CRH09_35635; succinate-semialdehyde dehydrogenase: CRH09_32495.

[Ketone body biosynthesis, acetyl-CoA => acetoacetate/3-hydroxybutyrate/acetone (module M00088, partly present)]
(1) Acetyl-CoA <=> Acetoacetyl-CoA. 2 Acetyl-CoA <=> CoA + Acetoacetyl-CoA (R00238, EC 2.3.1.9). Catalysed by acetyl-CoA C-acetyltransferase: CRH09_02185, CRH09_03485, CRH09_07180, CRH09_19100, CRH09_34225, CRH09_38470.
(2) Acetoacetyl-CoA + Acetyl-CoA => (S)-3-Hydroxy-3-methylglutaryl-CoA. Reaction R01978. No gene is listed for this step.
(3) (S)-3-Hydroxy-3-methylglutaryl-CoA => Acetoacetate + Acetyl-CoA. (S)-3-Hydroxy-3-methylglutaryl-CoA <=> Acetyl-CoA + Acetoacetate (R01360, EC 4.1.3.4). Catalysed by hydroxymethylglutaryl-CoA lyase: CRH09_32870.
(4) Acetoacetate <=> (R)-3-Hydroxybutanoate. (R)-3-Hydroxybutanoate + NAD+ <=> Acetoacetate + NADH + H+ (R01361, EC 1.1.1.30). Catalysed by 3-hydroxybutyrate dehydrogenase: CRH09_29305.
(5) From the product of step 3: Acetoacetate => Acetone. Reaction R01366. No gene is listed for this step.

[Further reactions]
- Acetoacetate => Acetoacetyl-CoA. ATP + Acetoacetate + CoA <=> AMP + Diphosphate + Acetoacetyl-CoA (R01357, EC 6.2.1.16). Catalysed by acetoacetyl-CoA synthetase: CRH09_36260.
- Succinate <=> Fumarate. Quinone + Succinate <=> Hydroquinone + Fumarate (R02164, EC 1.3.5.1). Catalysed by succinate dehydrogenase flavoprotein subunit: CRH09_06330, CRH09_39060; succinate dehydrogenase iron-sulfur subunit: CRH09_06325, CRH09_39065; succinate dehydrogenase cytochrome b subunit: sdhC (CRH09_06340); succinate dehydrogenase membrane anchor subunit: CRH09_06335.
- (R)-Malate <=> Pyruvate. (R)-Malate + NAD+ <=> Pyruvate + CO2 + NADH + H+ (R00215, EC 1.1.1.83). Catalysed by tartrate dehydrogenase/decarboxylase / D-malate dehydrogenase: CRH09_25825.
- Pyruvate => (S)-2-Acetolactate. (S)-2-Acetolactate + CO2 <=> 2 Pyruvate (R00226, EC 2.2.1.6). Catalysed by acetolactate synthase I/II/III large subunit: CRH09_05290, CRH09_28505, CRH09_38700; acetolactate synthase I/III small subunit: CRH09_28500.
- Diacetyl => (S)-Acetoin. Diacetyl + NADH + H+ <=> (S)-Acetoin + NAD+ (R09078, EC 1.1.1.304). Catalysed by meso-butanediol dehydrogenase / (S,S)-butanediol dehydrogenase / diacetyl reductase: CRH09_31890.
- (S)-Acetoin <=> (S,S)-Butane-2,3-diol. (S,S)-Butane-2,3-diol + NAD+ <=> (S)-Acetoin + NADH + H+ (R03707, EC 1.1.1.76). Catalysed by meso-butanediol dehydrogenase / (S,S)-butanediol dehydrogenase / diacetyl reductase: CRH09_31890.
- Pyruvate => Acetyl-CoA. 2 Reduced ferredoxin + Acetyl-CoA + CO2 + 2 H+ <=> 2 Oxidized ferredoxin + Pyruvate + CoA (R01196, EC 1.2.7.11). Catalysed by 2-oxoglutarate/2-oxoacid ferredoxin oxidoreductase subunit alpha: CRH09_22640; 2-oxoglutarate/2-oxoacid ferredoxin oxidoreductase subunit beta: CRH09_22635.
- Butanal => Butanoyl-CoA. Butanal + CoA + NAD+ <=> Butanoyl-CoA + NADH + H+ (R01172, EC 1.2.1.10). Catalysed by acetaldehyde dehydrogenase: CRH09_03200, CRH09_30220.
- Crotonoyl-CoA <=> (S)-3-Hydroxybutanoyl-CoA. (S)-3-Hydroxybutanoyl-CoA <=> Crotonoyl-CoA + H2O (R03026, EC 4.2.1.17). Catalysed by enoyl-CoA hydratase: CRH09_06835, CRH09_09450, CRH09_24410, CRH09_28830; 3-hydroxyacyl-CoA dehydrogenase / enoyl-CoA hydratase / 3-hydroxybutyryl-CoA epimerase: CRH09_02190.
- (S)-3-Hydroxybutanoyl-CoA <=> Acetoacetyl-CoA. (S)-3-Hydroxybutanoyl-CoA + NAD+ <=> Acetoacetyl-CoA + NADH + H+ (R01975, EC 1.1.1.35). Catalysed by 3-hydroxyacyl-CoA dehydrogenase / enoyl-CoA hydratase / 3-hydroxybutyryl-CoA epimerase: CRH09_02190.
- (S)-3-Hydroxybutanoyl-CoA <=> Acetoacetyl-CoA. (S)-3-Hydroxybutanoyl-CoA + NADP+ <=> Acetoacetyl-CoA + NADPH + H+ (R01976, EC 1.1.1.157). Catalysed by 3-hydroxybutyryl-CoA dehydrogenase: CRH09_37245.
- (S)-3-Hydroxybutanoyl-CoA <=> (R)-3-Hydroxybutanoyl-CoA (R03276, EC 5.1.2.3). Catalysed by 3-hydroxyacyl-CoA dehydrogenase / enoyl-CoA hydratase / 3-hydroxybutyryl-CoA epimerase: CRH09_02190.
- Crotonoyl-CoA => Butanoyl-CoA. Butanoyl-CoA + NADP+ <=> Crotonoyl-CoA + NADPH + H+ (R09738, EC 1.3.1.86). Catalysed by crotonyl-CoA reductase: ccrA (CRH09_08285).
- (R)-3-Hydroxybutanoyl-CoA <=> Poly-beta-hydroxybutyrate. n (R)-3-Hydroxybutanoyl-CoA <=> Poly-beta-hydroxybutyrate + n CoA (R04254, EC 2.3.1.304). Catalysed by poly[(R)-3-hydroxyalkanoate] polymerase subunit PhaC: CRH09_32365.
- Maleic acid <=> Fumarate (R01087, EC 5.2.1.1). Catalysed by maleate isomerase: CRH09_25920.
- 2-Hydroxyglutarate <=> 2-Hydroxyglutaryl-CoA. Acetyl-CoA + 2-Hydroxyglutarate <=> Acetate + 2-Hydroxyglutaryl-CoA (R04000, EC 2.8.3.12). Catalysed by glutaconate CoA-transferase, subunit A: CRH09_18535; glutaconate CoA-transferase, subunit B: CRH09_18540.
- meso-2,3-Butanediol <=> (R)-Acetoin. meso-2,3-Butanediol + NAD+ <=> (R)-Acetoin + NADH + H+ (R10505, EC 1.1.1.-). Catalysed by meso-butanediol dehydrogenase / (S,S)-butanediol dehydrogenase / diacetyl reductase: CRH09_31890.

[Compounds on the reference map, across all species]
Pyruvate; Acetyl-CoA; L-Glutamate; 2-Oxoglutarate; Succinate; Succinyl-CoA; Fumarate; Methanol; Butanoyl-CoA; Acetoacetate; Acetone; Succinate semialdehyde; Butanoic acid; Acetoacetyl-CoA; 4-Aminobutanoate; (S)-3-Hydroxy-3-methylglutaryl-CoA; (R)-Malate; Diacetyl; (R)-Acetoin; Crotonoyl-CoA; 4-Hydroxybutanoic acid; (R)-3-Hydroxybutanoate; (S)-3-Hydroxybutanoyl-CoA; Maleic acid; Butanal; (S)-Acetoin; Propan-2-ol; Vinylacetyl-CoA; Glutaconyl-1-CoA; Butanoylphosphate; 2-Hydroxyglutarate; (R,R)-Butane-2,3-diol; (S,S)-Butane-2,3-diol; 2-Hydroxyglutaryl-CoA; (R)-3-Hydroxybutanoyl-CoA; (R)-3-((R)-3-Hydroxybutanoyloxy)butanoate; (S)-2-Acetolactate; 1-Butanol; Poly-beta-hydroxybutyrate; 3-Butynoate; 3-Butyn-1-al; 3-Butyn-1-ol; 4-Hydroxybutyryl-CoA; Methyl acetate; meso-2,3-Butanediol; Propane; Butane

[Modules complete in this genome]
- GABA (gamma-Aminobutyrate) shunt (M00027)

[Related pathways]
- Glycolysis / Gluconeogenesis; Citrate cycle (TCA cycle); Alanine, aspartate and glutamate metabolism; Arginine and proline metabolism; Pyruvate metabolism; Vitamin B6 metabolism; Biosynthesis of type II polyketide backbone
